Glycolysis in Halobacillus faecis

Class: Carbohydrate degradation. Proteins placed by automatic annotation (unreviewed entries).

Sub-pathway: D-glyceraldehyde 3-phosphate and glycerone phosphate from D-glucose
Step 2 of 4: glucose-6-phosphate isomerase (EC 5.3.1.9). Genes: pgi (HFA01_25090, A0A511WTJ7)
  alpha-D-glucose 6-phosphate = beta-D-fructose 6-phosphate [RHEA:11816]
Step 3 of 4: 6-phosphofructokinase (EC 2.7.1.11). Genes: pfkA_1 (HFA01_00810, A0A511WL36), pfkA_2 (HFA01_20760, A0A511WRN9), HFA01_27620 (A0A511WTK7)
  beta-D-fructose 6-phosphate + ATP = beta-D-fructose 1,6-bisphosphate + ADP + H(+) [RHEA:16109]
Step 4 of 4: fructose-bisphosphate aldolase (EC 4.1.2.13). Genes: fda (HFA01_20520, A0A511WRL7)
  beta-D-fructose 1,6-bisphosphate = D-glyceraldehyde 3-phosphate + dihydroxyacetone phosphate [RHEA:14729]

Sub-pathway: D-glyceraldehyde 3-phosphate from glycerone phosphate
Step 1 of 1: triose-phosphate isomerase (EC 5.3.1.1). Genes: tpiA (HFA01_26240, A0A511WY50)
  D-glyceraldehyde 3-phosphate = dihydroxyacetone phosphate [RHEA:18585]

Sub-pathway: pyruvate from D-glyceraldehyde 3-phosphate
Step 2 of 5: phosphoglycerate kinase (EC 2.7.2.3). Genes: pgk (HFA01_26250, A0A511WVM2)
  (2R)-3-phosphoglycerate + ATP = (2R)-3-phospho-glyceroyl phosphate + ADP [RHEA:14801]
Step 3 of 5: phosphoglycerate mutase (2,3-diphosphoglycerate-dependent) (EC 5.4.2.11); phosphoglycerate mutase (2,3-diphosphoglycerate-independent) (EC 5.4.2.12). Genes: gpmI (HFA01_26230, A0A511WVH8)
  (2R)-2-phosphoglycerate = (2R)-3-phosphoglycerate [RHEA:15901]
Step 4 of 5: phosphopyruvate hydratase (EC 4.2.1.11). Genes: eno (HFA01_26220, A0A511WT66)
  (2R)-2-phosphoglycerate = phosphoenolpyruvate + H2O [RHEA:10164]
Step 5 of 5: pyruvate kinase (EC 2.7.1.40). Genes: pyk (HFA01_00820, A0A511WL15)
  pyruvate + ATP = phosphoenolpyruvate + ADP + H(+) [RHEA:18157]

Not placed at a step:
Other members. Genes: HFA01_28830 (A0A511WWC3)
